L-proline biosynthesis in Mycobacterium vicinigordonae

Class: Amino-acid biosynthesis. Proteins placed by automatic annotation (unreviewed entries).

Sub-pathway: L-glutamate 5-semialdehyde from L-glutamate
Step 1 of 2: glutamate 5-kinase (EC 2.7.2.11). Genes: proB (H0P51_19040, A0A7D6E5P2)
  L-glutamate + ATP = L-glutamyl 5-phosphate + ADP [RHEA:14877]
Step 2 of 2: glutamate-5-semialdehyde dehydrogenase (EC 1.2.1.41). Genes: proA (H0P51_18995, A0A7D6I4V9)
  L-glutamate 5-semialdehyde + phosphate + NADP(+) = L-glutamyl 5-phosphate + NADPH + H(+) [RHEA:19541]

Sub-pathway: L-proline from L-glutamate 5-semialdehyde
Step 1 of 1: pyrroline-5-carboxylate reductase (EC 1.5.1.2). Genes: proC (H0P51_04210, A0A7D6E3N2)
  L-proline + NAD(+) = (S)-1-pyrroline-5-carboxylate + NADH + 2 H(+) [RHEA:14105]
  L-proline + NADP(+) = (S)-1-pyrroline-5-carboxylate + NADPH + 2 H(+) [RHEA:14109]

Not placed at a step:
Other members. Genes: rocD (H0P51_18215, A0A7D6E5V6)
